Organism: Brassica rapa
Source: MapMan bin assignment (PLAZA 5.0)

Genes assigned to this bin (6):
BraA02t08849Z, BraA04t16281Z, BraA06t26660Z, BraA06t27040Z, BraA07t29865Z, BraA09t36177Z

MapMan bin: Protein biosynthesis > ribosome biogenesis > small ribosomal subunit (SSU) > SSU proteome > component RPS21
Identifier: 17.1.3.1.23
Parent bin: Protein biosynthesis > ribosome biogenesis > small ribosomal subunit (SSU) > SSU proteome
